A KEGG organism pathway
Organism: Candidatus Puniceispirillum marinum (Prokaryotes > Bacteria > Alphaproteobacteria > Puniceispirillum)
Projected from a reference pathway through KEGG orthologs, so not all of it need apply to this organism.
Only part of this genome's gene assignments is listed here.

Reaction sequence 1:
1. 5-Phospho-alpha-D-ribose 1-diphosphate + L-Glutamine => 5-Phosphoribosylamine. 5-Phosphoribosylamine + Diphosphate + L-Glutamate <=> L-Glutamine + 5-Phospho-alpha-D-ribose 1-diphosphate + H2O (R01072, EC 2.4.2.14). Catalysed by amidophosphoribosyltransferase: SAR116_0651.
2. 5-Phosphoribosylamine => 5'-Phosphoribosylglycinamide. ATP + 5-Phosphoribosylamine + Glycine <=> ADP + Orthophosphate + 5'-Phosphoribosylglycinamide (R04144, EC 6.3.4.13). Catalysed by phosphoribosylamine---glycine ligase: SAR116_1137.
3. 5'-Phosphoribosylglycinamide => 5'-Phosphoribosyl-N-formylglycinamide. 10-Formyltetrahydrofolate + 5'-Phosphoribosylglycinamide <=> Tetrahydrofolate + 5'-Phosphoribosyl-N-formylglycinamide (R04325, EC 2.1.2.2). Catalysed by phosphoribosylglycinamide formyltransferase 1: SAR116_0627.
4. 5'-Phosphoribosyl-N-formylglycinamide => 2-(Formamido)-N1-(5'-phosphoribosyl)acetamidine. ATP + 5'-Phosphoribosyl-N-formylglycinamide + L-Glutamine + H2O <=> ADP + Orthophosphate + 2-(Formamido)-N1-(5'-phosphoribosyl)acetamidine + L-Glutamate (R04463, EC 6.3.5.3). Catalysed by phosphoribosylformylglycinamidine synthase subunit PurS: SAR116_0669; phosphoribosylformylglycinamidine synthase subunit PurQ / glutaminase: SAR116_0670; phosphoribosylformylglycinamidine synthase subunit PurL: SAR116_0671.
5. 2-(Formamido)-N1-(5'-phosphoribosyl)acetamidine => Aminoimidazole ribotide. ATP + 2-(Formamido)-N1-(5'-phosphoribosyl)acetamidine <=> ADP + Orthophosphate + Aminoimidazole ribotide (R04208, EC 6.3.3.1). Catalysed by phosphoribosylformylglycinamidine cyclo-ligase: SAR116_0626.
6. Aminoimidazole ribotide => 5-Carboxyamino-1-(5-phospho-D-ribosyl)imidazole. ATP + Aminoimidazole ribotide + HCO3- <=> ADP + Orthophosphate + 5-Carboxyamino-1-(5-phospho-D-ribosyl)imidazole (R07404, EC 6.3.4.18). Catalysed by 5-(carboxyamino)imidazole ribonucleotide synthase: SAR116_1335.
7. 5-Carboxyamino-1-(5-phospho-D-ribosyl)imidazole <=> 1-(5-Phospho-D-ribosyl)-5-amino-4-imidazolecarboxylate (R07405, EC 5.4.99.18). Catalysed by 5-(carboxyamino)imidazole ribonucleotide mutase: SAR116_1334.
8. 1-(5-Phospho-D-ribosyl)-5-amino-4-imidazolecarboxylate <=> 1-(5'-Phosphoribosyl)-5-amino-4-(N-succinocarboxamide)-imidazole. ATP + 1-(5-Phospho-D-ribosyl)-5-amino-4-imidazolecarboxylate + L-Aspartate <=> ADP + Orthophosphate + 1-(5'-Phosphoribosyl)-5-amino-4-(N-succinocarboxamide)-imidazole (R04591, EC 6.3.2.6). Catalysed by phosphoribosylaminoimidazole-succinocarboxamide synthase: SAR116_0668.
9. 1-(5'-Phosphoribosyl)-5-amino-4-(N-succinocarboxamide)-imidazole <=> 1-(5'-Phosphoribosyl)-5-amino-4-imidazolecarboxamide. 1-(5'-Phosphoribosyl)-5-amino-4-(N-succinocarboxamide)-imidazole <=> Fumarate + 1-(5'-Phosphoribosyl)-5-amino-4-imidazolecarboxamide (R04559, EC 4.3.2.2). Catalysed by adenylosuccinate lyase: SAR116_0667.
10. 1-(5'-Phosphoribosyl)-5-amino-4-imidazolecarboxamide => 1-(5'-Phosphoribosyl)-5-formamido-4-imidazolecarboxamide. 10-Formyltetrahydrofolate + 1-(5'-Phosphoribosyl)-5-amino-4-imidazolecarboxamide <=> Tetrahydrofolate + 1-(5'-Phosphoribosyl)-5-formamido-4-imidazolecarboxamide (R04560, EC 2.1.2.3). Catalysed by phosphoribosylaminoimidazolecarboxamide formyltransferase / IMP cyclohydrolase: SAR116_1095.
11. 1-(5'-Phosphoribosyl)-5-formamido-4-imidazolecarboxamide <=> IMP. IMP + H2O <=> 1-(5'-Phosphoribosyl)-5-formamido-4-imidazolecarboxamide (R01127, EC 3.5.4.10). Catalysed by phosphoribosylaminoimidazolecarboxamide formyltransferase / IMP cyclohydrolase: SAR116_1095.

Reaction sequence 2 (genes listed for only part of it):
1. AMP => IMP. Reaction R00181.
2. IMP => Inosine. IMP + H2O <=> Inosine + Orthophosphate (R01126, EC 3.1.3.5). Catalysed by 5'/3'-nucleotidase: SAR116_0411.
3. From the substrate of step 1: AMP => Adenosine. AMP + H2O <=> Adenosine + Orthophosphate (R00183, EC 3.1.3.5). Catalysed by 5'/3'-nucleotidase: SAR116_0411.
4. Adenosine => Inosine. Adenosine + H2O <=> Inosine + Ammonia (R01560, EC 3.5.4.4). Catalysed by purine-nucleoside/S-methyl-5'-thioadenosine phosphorylase / adenosine deaminase: SAR116_2195.
5. Inosine <=> Hypoxanthine. Inosine + Orthophosphate <=> Hypoxanthine + alpha-D-Ribose 1-phosphate (R01863, EC 2.4.2.1). Catalysed by purine-nucleoside/S-methyl-5'-thioadenosine phosphorylase / adenosine deaminase: SAR116_2195.
6. Hypoxanthine => Xanthine. Hypoxanthine + NAD+ + H2O <=> Xanthine + NADH + H+ (R01768, EC 1.17.1.4). Catalysed by xanthine dehydrogenase small subunit: SAR116_1380; xanthine dehydrogenase large subunit: SAR116_1379.
7. Xanthine => Urate. Xanthine + NAD+ + H2O <=> Urate + NADH + H+ (R02103, EC 1.17.1.4). Catalysed by xanthine dehydrogenase small subunit: SAR116_1380; xanthine dehydrogenase large subunit: SAR116_1379.

Reaction sequence 3:
1. IMP => Xanthosine 5'-phosphate. IMP + NAD+ + H2O <=> Xanthosine 5'-phosphate + NADH + H+ (R01130, EC 1.1.1.205). Catalysed by IMP dehydrogenase: SAR116_2483.
2. Xanthosine 5'-phosphate => GMP. ATP + Xanthosine 5'-phosphate + Ammonia <=> AMP + Diphosphate + GMP (R01230, EC 6.3.5.2). Catalysed by GMP synthase (glutamine-hydrolysing): SAR116_2485. Alternatively: ATP + Xanthosine 5'-phosphate + L-Glutamine + H2O <=> AMP + Diphosphate + GMP + L-Glutamate (R01231, EC 6.3.5.2). Catalysed by GMP synthase (glutamine-hydrolysing): SAR116_2485.
3. GMP <=> GDP. ATP + GMP <=> ADP + GDP (R00332, EC 2.7.4.8). Catalysed by guanylate kinase: SAR116_0636.
4. GDP <=> GTP. ATP + GDP <=> ADP + GTP (R00330, EC 2.7.4.6). Catalysed by nucleoside-diphosphate kinase: SAR116_0628.

Reaction sequence 4:
1. IMP => N6-(1,2-Dicarboxyethyl)-AMP. GTP + IMP + L-Aspartate <=> GDP + Orthophosphate + N6-(1,2-Dicarboxyethyl)-AMP (R01135, EC 6.3.4.4). Catalysed by adenylosuccinate synthase: SAR116_2308.
2. N6-(1,2-Dicarboxyethyl)-AMP => AMP. N6-(1,2-Dicarboxyethyl)-AMP <=> Fumarate + AMP (R01083, EC 4.3.2.2). Catalysed by adenylosuccinate lyase: SAR116_0667.
3. AMP <=> ADP. ATP + AMP <=> 2 ADP (R00127, EC 2.7.4.3). Catalysed by adenylate kinase: SAR116_2412.
4. ADP <=> ATP. ATP + NDP <=> ADP + Nucleoside triphosphate (R00331, EC 2.7.4.6). Catalysed by nucleoside-diphosphate kinase: SAR116_0628.

Reaction sequence 5:
1. ADP => dADP. dADP + Thioredoxin disulfide + H2O <=> Thioredoxin + ADP (R02017, EC 1.17.4.1). Catalysed by ribonucleoside-diphosphate reductase alpha chain: SAR116_0387, SAR116_1045.
2. dADP <=> dATP. ATP + dADP <=> ADP + dATP (R01137, EC 2.7.4.6). Catalysed by nucleoside-diphosphate kinase: SAR116_0628.
3. New starting compound: GDP => dGDP. dGDP + Thioredoxin disulfide + H2O <=> GDP + Thioredoxin (R02019, EC 1.17.4.1). Catalysed by ribonucleoside-diphosphate reductase alpha chain: SAR116_0387, SAR116_1045.
4. dGDP <=> dGTP. ATP + dGDP <=> ADP + dGTP (R01857, EC 2.7.4.6). Catalysed by nucleoside-diphosphate kinase: SAR116_0628.
5. New starting compound: CDP => dCDP. dCDP + Thioredoxin disulfide + H2O <=> Thioredoxin + CDP (R02024, EC 1.17.4.1). Catalysed by ribonucleoside-diphosphate reductase alpha chain: SAR116_0387, SAR116_1045.
6. dCDP => dCTP. ATP + dCDP <=> ADP + dCTP (R02326, EC 2.7.4.6). Catalysed by nucleoside-diphosphate kinase: SAR116_0628.
7. New starting compound: UDP => dUDP. dUDP + Thioredoxin disulfide + H2O <=> Thioredoxin + UDP (R02018, EC 1.17.4.1). Catalysed by ribonucleoside-diphosphate reductase alpha chain: SAR116_0387, SAR116_1045.
8. dUDP => dUTP. ATP + dUDP <=> ADP + dUTP (R02331, EC 2.7.4.6). Catalysed by nucleoside-diphosphate kinase: SAR116_0628.

Reaction sequence 6 (genes listed for only part of it):
1. Xanthine => Urate. Reaction R02103 (SAR116_1380, SAR116_1379), as in step 7 of reaction sequence 2.
2. Urate => 5-Hydroxyisourate. Reaction R02106 or R09514.
3. 5-Hydroxyisourate => 5-Hydroxy-2-oxo-4-ureido-2,5-dihydro-1H-imidazole-5-carboxylate. 5-Hydroxyisourate + H2O <=> 5-Hydroxy-2-oxo-4-ureido-2,5-dihydro-1H-imidazole-5-carboxylate (R06601, EC 3.5.2.17). Catalysed by 5-hydroxyisourate hydrolase: SAR116_0073, SAR116_1381.
4. 5-Hydroxy-2-oxo-4-ureido-2,5-dihydro-1H-imidazole-5-carboxylate => (S)-Allantoin. 5-Hydroxy-2-oxo-4-ureido-2,5-dihydro-1H-imidazole-5-carboxylate <=> (S)-Allantoin + CO2 (R06604, EC 4.1.1.97). Catalysed by 2-oxo-4-hydroxy-4-carboxy-5-ureidoimidazoline decarboxylase: SAR116_1382.
5. (S)-Allantoin <=> Allantoate. Reaction R02425.
6. Allantoate <=> Urea. Allantoate + H2O <=> (S)-Ureidoglycolate + Urea (R02422, EC 3.5.3.4). Catalysed by allantoicase: SAR116_1375.

Reaction sequence 7 (genes listed for only part of it):
1. GMP => Guanosine. GMP + H2O <=> Guanosine + Orthophosphate (R01227, EC 3.1.3.5). Catalysed by 5'/3'-nucleotidase: SAR116_0411.
2. Guanosine <=> Guanine. Guanosine + Orthophosphate <=> Guanine + alpha-D-Ribose 1-phosphate (R02147, EC 2.4.2.1). Catalysed by purine-nucleoside/S-methyl-5'-thioadenosine phosphorylase / adenosine deaminase: SAR116_2195.
3. Guanine => Xanthine. Reaction R01676.
4. Xanthine => Urate. Reaction R02103 (SAR116_1380, SAR116_1379), as in step 7 of reaction sequence 2.

Further reactions:
- D-Ribose 5-phosphate => 5-Phospho-alpha-D-ribose 1-diphosphate. ATP + D-Ribose 5-phosphate <=> AMP + 5-Phospho-alpha-D-ribose 1-diphosphate (R01049, EC 2.7.6.1). Catalysed by ribose-phosphate pyrophosphokinase: SAR116_2194.
- 1-(5'-Phosphoribosyl)-5-amino-4-imidazolecarboxamide <=> 5-Amino-4-imidazolecarboxyamide. 1-(5'-Phosphoribosyl)-5-amino-4-imidazolecarboxamide + Diphosphate <=> 5-Amino-4-imidazolecarboxyamide + 5-Phospho-alpha-D-ribose 1-diphosphate (R04378, EC 2.4.2.7). Catalysed by adenine phosphoribosyltransferase: SAR116_1668.
- Hypoxanthine => IMP. IMP + Diphosphate <=> Hypoxanthine + 5-Phospho-alpha-D-ribose 1-diphosphate (R01132, EC 2.4.2.8). Catalysed by hypoxanthine phosphoribosyltransferase: SAR116_1426.
- dAMP <=> dADP. ATP + dAMP <=> ADP + dADP (R01547, EC 2.7.4.3). Catalysed by adenylate kinase: SAR116_2412.
- dAMP <=> Deoxyadenosine. dAMP + H2O <=> Deoxyadenosine + Orthophosphate (R02088, EC 3.1.3.5, 3.1.3.89). Catalysed by 5'/3'-nucleotidase: SAR116_0411; 5'-nucleotidase: SAR116_0660.
- AMP <=> Adenine. AMP + Diphosphate <=> Adenine + 5-Phospho-alpha-D-ribose 1-diphosphate (R00190, EC 2.4.2.7). Catalysed by adenine phosphoribosyltransferase: SAR116_1668.
- Adenosine <=> Adenine. Adenosine + Orthophosphate <=> Adenine + alpha-D-Ribose 1-phosphate (R01561, EC 2.4.2.1). Catalysed by purine-nucleoside/S-methyl-5'-thioadenosine phosphorylase / adenosine deaminase: SAR116_2195.
- Xanthine => Xanthosine 5'-phosphate. Xanthosine 5'-phosphate + Diphosphate <=> Xanthine + 5-Phospho-alpha-D-ribose 1-diphosphate (R02142, EC 2.4.2.22, 2.4.2.8). Catalysed by hypoxanthine phosphoribosyltransferase: SAR116_1426; xanthine phosphoribosyltransferase: SAR116_1505.
- Xanthosine 5'-phosphate => Xanthosine. Xanthosine 5'-phosphate + H2O <=> Xanthosine + Orthophosphate (R02719, EC 3.1.3.5). Catalysed by 5'/3'-nucleotidase: SAR116_0411.
- (S)-Ureidoglycolate <=> Urea + Glyoxylate. (S)-Ureidoglycolate <=> Glyoxylate + Urea (R00776, EC 4.3.2.3). Catalysed by ureidoglycolate lyase: SAR116_1374.
- ADP => P1,P4-Bis(5'-adenosyl)tetraphosphate. ADP + ATP <=> Orthophosphate + P1,P4-Bis(5'-adenosyl)tetraphosphate (R00126, EC 2.7.7.53). Catalysed by ATP adenylyltransferase: SAR116_1362.
- ATP => AMP. ATP + H2O <=> AMP + Diphosphate (R00087, EC 3.6.1.9). Catalysed by nucleoside triphosphate diphosphatase: SAR116_0223.
- ATP => 3',5'-Cyclic AMP. ATP <=> 3',5'-Cyclic AMP + Diphosphate (R00089, EC 4.6.1.1). Catalysed by adenylate cyclase: SAR116_0475, SAR116_1431.
- Guanine => GMP. GMP + Diphosphate <=> Guanine + 5-Phospho-alpha-D-ribose 1-diphosphate (R01229, EC 2.4.2.22, 2.4.2.8). Catalysed by hypoxanthine phosphoribosyltransferase: SAR116_1426; xanthine phosphoribosyltransferase: SAR116_1505.
- dGTP => dGMP. dGTP + H2O <=> dGMP + Diphosphate (R01855, EC 3.6.1.-). Catalysed by XTP/dITP diphosphohydrolase: SAR116_1621.
- dGMP <=> Deoxyguanosine. dGMP + H2O <=> Deoxyguanosine + Orthophosphate (R01968, EC 3.1.3.5, 3.1.3.89). Catalysed by 5'/3'-nucleotidase: SAR116_0411; 5'-nucleotidase: SAR116_0660.
- dGMP <=> dGDP. ATP + dGMP <=> ADP + dGDP (R02090, EC 2.7.4.8). Catalysed by guanylate kinase: SAR116_0636.
- N6-Succino-2-amino-2'-deoxyadenylate => dZMP. N6-Succino-2-amino-2'-deoxyadenylate <=> dZMP + Fumarate (R12851, EC 4.3.2.2). Catalysed by adenylosuccinate lyase: SAR116_0667.
- dZMP => dZDP. dZMP + ATP <=> dZDP + ADP (R12852, EC 2.7.4.8). Catalysed by guanylate kinase: SAR116_0636.
- dZDP => dZTP. dZDP + ATP <=> dZTP + ADP (R12853, EC 2.7.4.6). Catalysed by nucleoside-diphosphate kinase: SAR116_0628.
- dGTP => Deoxyguanosine. dGTP + H2O <=> Deoxyguanosine + Triphosphate (R01856, EC 3.1.5.1). Catalysed by dGTPase: SAR116_0422.
- GTP => GMP. GTP + H2O <=> GMP + Diphosphate (R00426, EC 3.6.1.9). Catalysed by nucleoside triphosphate diphosphatase: SAR116_0223.
- GTP => Guanosine 3'-diphosphate 5'-triphosphate. ATP + GTP <=> AMP + Guanosine 3'-diphosphate 5'-triphosphate (R00429, EC 2.7.6.5). Catalysed by GTP diphosphokinase / guanosine-3',5'-bis(diphosphate) 3'-diphosphatase: SAR116_0536.
- Guanosine 3'-diphosphate 5'-triphosphate <=> Guanosine 3',5'-bis(diphosphate). Guanosine 3'-diphosphate 5'-triphosphate + H2O <=> Guanosine 3',5'-bis(diphosphate) + Orthophosphate (R03409, EC 3.6.1.11, 3.6.1.40). Catalysed by exopolyphosphatase / guanosine-5'-triphosphate,3'-diphosphate pyrophosphatase: SAR116_1993.
- Guanosine 3',5'-bis(diphosphate) <=> GDP. Guanosine 3',5'-bis(diphosphate) + H2O <=> GDP + Diphosphate (R00336, EC 3.1.7.2). Catalysed by GTP diphosphokinase / guanosine-3',5'-bis(diphosphate) 3'-diphosphatase: SAR116_0536.
- GTP => 3',5'-Cyclic GMP. GTP <=> 3',5'-Cyclic GMP + Diphosphate (R00434, EC 4.6.1.1). Catalysed by adenylate cyclase: SAR116_0475, SAR116_1431.
- IDP <=> ITP. ATP + IDP <=> ADP + ITP (R00722, EC 2.7.4.6). Catalysed by nucleoside-diphosphate kinase: SAR116_0628.
- ITP => IMP. ITP + H2O <=> IMP + Diphosphate (R00720, EC 3.6.1.66). Catalysed by XTP/dITP diphosphohydrolase: SAR116_1621; nucleoside triphosphate diphosphatase: SAR116_0223.
- XTP => Xanthosine 5'-phosphate. XTP + H2O <=> Xanthosine 5'-phosphate + Diphosphate (R02720, EC 3.6.1.66). Catalysed by XTP/dITP diphosphohydrolase: SAR116_1621.
- dIDP <=> dITP. ATP + dIDP <=> ADP + dITP (R03530, EC 2.7.4.6). Catalysed by nucleoside-diphosphate kinase: SAR116_0628.
- dITP => 2'-Deoxyinosine 5'-phosphate. dITP + H2O <=> 2'-Deoxyinosine 5'-phosphate + Diphosphate (R03531, EC 3.6.1.66). Catalysed by XTP/dITP diphosphohydrolase: SAR116_1621.
- 2',3'-Cyclic AMP => 3'-AMP. 2',3'-Cyclic AMP + H2O <=> 3'-AMP (R03537, EC 3.1.4.16). Catalysed by 2',3'-cyclic-nucleotide 2'-phosphodiesterase: SAR116_2290.
- 3'-AMP => Adenosine. 3'-AMP + H2O <=> Adenosine + Orthophosphate (R01562, EC 3.1.3.6). Catalysed by 5'/3'-nucleotidase: SAR116_0411.
- 2',3'-Cyclic GMP => Guanosine 3'-phosphate. 2',3'-Cyclic GMP + H2O <=> Guanosine 3'-phosphate (R05135, EC 3.1.4.16). Catalysed by 2',3'-cyclic-nucleotide 2'-phosphodiesterase: SAR116_2290.
- Guanosine 3'-phosphate => Guanosine. Guanosine 3'-phosphate + H2O <=> Guanosine + Orthophosphate (R02148, EC 3.1.3.6). Catalysed by 5'/3'-nucleotidase: SAR116_0411.
- Sulfate => Adenylyl sulfate. ATP + Sulfate <=> Diphosphate + Adenylyl sulfate (R00529, EC 2.7.7.4). Catalysed by bifunctional enzyme CysN/CysC: SAR116_1532; sulfate adenylyltransferase subunit 2: SAR116_1531.
- Adenylyl sulfate => 3'-Phosphoadenylyl sulfate. ATP + Adenylyl sulfate <=> ADP + 3'-Phosphoadenylyl sulfate (R00509, EC 2.7.1.25). Catalysed by bifunctional enzyme CysN/CysC: SAR116_1532.
- Adenylyl sulfate => P1,P4-Bis(5'-adenosyl)tetraphosphate. Adenylyl sulfate + ATP <=> Sulfate + P1,P4-Bis(5'-adenosyl)tetraphosphate (R01618, EC 2.7.7.53). Catalysed by ATP adenylyltransferase: SAR116_1362.

The pathway described above: Purine metabolism - Candidatus Puniceispirillum marinum
KEGG pathway apb00230
Class: Metabolism > Nucleotide metabolism

Modules complete in this genome:
- De novo purine biosynthesis, PRPP + glutamine => IMP (M00048)
- Adenine ribonucleotide biosynthesis, IMP => ADP,ATP (M00049)
- Guanine ribonucleotide biosynthesis, IMP => GDP,GTP (M00050)
- PRPP biosynthesis, ribose-5P => PRPP (M00005)
- Adenine ribonucleotide degradation, AMP => Urate (M00958)
